# Other glycan degradation - Cuculus canorus (common cuckoo)
KEGG pathway cuca00511
Organism: Cuculus canorus (common cuckoo) (Eukaryotes > Animals > Birds > other Neoaves)
Projected from a reference pathway through KEGG orthologs, so not all of it need apply to this organism.
Only part of this genome's gene assignments is listed here.
Class: Metabolism > Glycan biosynthesis and metabolism

## Genes
MAN2C1 (104066269): alpha-mannosidase 2C1 [K01191; EC 3.2.1.24]
MANBA (104068730): beta-mannosidase [K01192; EC 3.2.1.25]
104057084: lysosomal acid glucosylceramidase [K01201; EC 3.2.1.45]
104058744: lysosomal acid glucosylceramidase [K01201; EC 3.2.1.45]
104058889: lysosomal acid glucosylceramidase isoform X1 [K01201; EC 3.2.1.45]
FUCA1 (104060104): tissue alpha-L-fucosidase isoform X1 [K01206; EC 3.2.1.51]
FUCA2 (104068244): plasma alpha-L-fucosidase [K01206; EC 3.2.1.51]
ENGASE (104059458): cytosolic endo-beta-N-acetylglucosaminidase isoform X1 [K01227; EC 3.2.1.96]
AGA (104063511): N(4)-(beta-N-acetylglucosaminyl)-L-asparaginase [K01444; EC 3.5.1.26]
GLB1 (104068857): beta-galactosidase [K12309; EC 3.2.1.23]
MAN2B1 (104063525): lysosomal alpha-mannosidase [K12311; EC 3.2.1.24]
MAN2B2 (104062592): epididymis-specific alpha-mannosidase isoform X1 [K12312; EC 3.2.1.24]
NEU3 (104064205): sialidase-3 isoform X1 [K12357; EC 3.2.1.18]
NEU4 (104065306): sialidase-4 isoform X1 [K12357; EC 3.2.1.18]
NEU2 (104066401): sialidase-2 [K12357; EC 3.2.1.18]
HEXB (104056391): beta-hexosaminidase subunit beta [K12373; EC 3.2.1.52]
HEXA (104066324): beta-hexosaminidase subunit alpha [K12373; EC 3.2.1.52]
104064587: hexosaminidase D [K14459; EC 3.2.1.52]
HEXD (104068678): hexosaminidase D [K14459; EC 3.2.1.52]
GBA2 (104056594): non-lysosomal glucosylceramidase [K17108; EC 3.2.1.45]
